Peptidoglycan recycling in Hymenobacter coccineus

Class: Cell wall biogenesis. Proteins placed by automatic annotation (unreviewed entries).

Member: anhydro-N-acetylmuramic acid kinase (EC 2.7.1.170). Genes: anmK (BEN49_21770, A0A1G1TJ73)
  1,6-anhydro-N-acetyl-beta-muramate + ATP + H2O = N-acetyl-D-muramate 6-phosphate + ADP + H(+) [RHEA:24952]
